Organism: candidate division MSBL1 archaeon SCGC-AAA259D14. Proteins placed by automatic annotation (unreviewed entries).

Sub-pathway: 5-phospho-alpha-D-ribose 1-diphosphate from D-ribose 5-phosphate (route I)
Step 1 of 1: ribose-phosphate diphosphokinase (EC 2.7.6.1). Genes: prs (AKJ62_00360, A0A133U8X5)
  D-ribose 5-phosphate + ATP = 5-phospho-alpha-D-ribose 1-diphosphate + AMP + H(+) [RHEA:15609]

Pathway: 5-phospho-alpha-D-ribose 1-diphosphate biosynthesis (metabolic intermediate biosynthesis) in candidate division MSBL1 archaeon SCGC-AAA259D14.
